Organism: Oryza sativa Japonica Group
Source: MapMan bin assignment (MapMan store resource 541)

Genes assigned to this bin (1):
- LOC4325851 (probable protein phosphatase 2C 5)

MapMan bin: Photosynthesis > photophosphorylation > photosystem II > photosynthetic acclimation > regulatory phosphorylation > phosphatase (PPH1/TAP38)
Identifier: 1.1.1.5.1.3
Parent bin: Photosynthesis > photophosphorylation > photosystem II > photosynthetic acclimation > regulatory phosphorylation
